Transport, extracellular in Brachybacterium paraconglomeratum LC44
Subsystem of AGORA2 Brachybacterium paraconglomeratum LC44, a genome-scale metabolic model of Brachybacterium paraconglomeratum LC44, version 2.01. It holds 156 reactions and 116 genes.

reaction | equation | compartment | EC | gene rule | PMID
34DHPHEt2: L-Dopa transport in via proton symport | L-dopa [extracellular space] + H+ [extracellular space] → L-dopa [cytosol] + H+ [cytosol] | several | - | - | -
3MOPt2r: 3-Methyl-2-oxopentanoate transport via proton symport reversible | 3-methyl-2-oxopentanoate [extracellular space] + H+ [extracellular space] ⇌ 3-methyl-2-oxopentanoate [cytosol] + H+ [cytosol] | several | - | - | -
4ABZt2: 4-aminobenzoic acid transport via proton symport | 4-Aminobenzoate [extracellular space] + H+ [extracellular space] → 4-Aminobenzoate [cytosol] + H+ [cytosol] | several | - | - | -
4HBZt2: 4-Hydroxybenzoate transport via proton symport | 4-hydroxybenzoate [extracellular space] + H+ [extracellular space] ⇌ 4-hydroxybenzoate [cytosol] + H+ [cytosol] | several | - | - | -
5HTRPt2: L-Dopa transport in via proton symport | 5-hydroxy-L-tryptophan [extracellular space] + H+ [extracellular space] → 5-hydroxy-L-tryptophan [cytosol] + H+ [cytosol] | several | - | - | -
ACGApts: N-Acetyl-D-glucosamine transport via PEP:Pyr PTS | N-acetyl-D-glucosamine [extracellular space] + Phosphoenolpyruvate [cytosol] → N-acetyl-D-glucosamine 6-phosphate(2-) [cytosol] + Pyruvate [cytosol] | several | 2.7.1.69 | g.23654.CDS.533 and g.23654.CDS.1600 and g.23654.CDS.1372 and g.23654.CDS.1372 | -
ACtr: acetate transporter | Acetate [extracellular space] ⇌ Acetate [cytosol] | several | - | - | -
ADNCNT3tc: Adenosine Transport Cnt3 | Adenosine [extracellular space] + H+ [extracellular space] ⇌ Adenosine [cytosol] + H+ [cytosol] | several | - | g.23654.CDS.1670 | -
ADOCBLabc: Adenosylcobalamin transport via ABC system | Adenosylcobalamin [extracellular space] + ATP [cytosol] + H2O [cytosol] → Adenosylcobalamin [cytosol] + ADP [cytosol] + H+ [cytosol] + phosphate [cytosol] | several | - | 1064537.3.190_57.peg | -
AKGt2r: 2-oxoglutarate reversible transport via symport | 2-Oxoglutarate [extracellular space] + H+ [extracellular space] ⇌ 2-Oxoglutarate [cytosol] + H+ [cytosol] | several | - | g.23654.CDS.390 | -
ALAASPabc: L-alanyl-L-aspartate transport via ABC system | L-alanyl-L-aspartate [extracellular space] + ATP [cytosol] + H2O [cytosol] → ADP [cytosol] + L-alanyl-L-aspartate [cytosol] + H+ [cytosol] + phosphate [cytosol] | several | - | g.23654.CDS.2208 or (g.23654.CDS.2858 or g.23654.CDS.2730 or g.23654.CDS.2071) or g.23654.CDS.1626 or (g.23654.CDS.2014 or g.23654.CDS.637 or g.23654.CDS.2438) | -
ALAGLNabc: L-alanyl-L-glutamine transport via ABC system | L-alanyl-L-glutamine [extracellular space] + ATP [cytosol] + H2O [cytosol] → ADP [cytosol] + L-alanyl-L-glutamine [cytosol] + H+ [cytosol] + phosphate [cytosol] | several | - | g.23654.CDS.2208 or (g.23654.CDS.2071 or g.23654.CDS.2858 or g.23654.CDS.2730) or g.23654.CDS.1626 or (g.23654.CDS.637 or g.23654.CDS.2014 or g.23654.CDS.2438) | -
ALAGLUabc: L-alanyl-L-glutamate transport via ABC system | L-alanyl-L-glutamate [extracellular space] + ATP [cytosol] + H2O [cytosol] → ADP [cytosol] + L-alanyl-L-glutamate [cytosol] + H+ [cytosol] + phosphate [cytosol] | several | - | g.23654.CDS.2208 or (g.23654.CDS.2071 or g.23654.CDS.2858 or g.23654.CDS.2730) or g.23654.CDS.1626 or (g.23654.CDS.2438 or g.23654.CDS.2014 or g.23654.CDS.637) | -
ALAGLYabc: L-alanylglycine transport via ABC system | L-alanylglycine [extracellular space] + ATP [cytosol] + H2O [cytosol] → ADP [cytosol] + L-alanylglycine [cytosol] + H+ [cytosol] + phosphate [cytosol] | several | - | g.23654.CDS.2208 or (g.23654.CDS.2730 or g.23654.CDS.2858 or g.23654.CDS.2071) or g.23654.CDS.1626 or (g.23654.CDS.637 or g.23654.CDS.2014 or g.23654.CDS.2438) | -
ALAHISabc: L-alanyl-L-histidine transport via ABC system | L-alanyl-L-histidine [extracellular space] + ATP [cytosol] + H2O [cytosol] → ADP [cytosol] + L-alanyl-L-histidine [cytosol] + H+ [cytosol] + phosphate [cytosol] | several | - | g.23654.CDS.2208 or (g.23654.CDS.2071 or g.23654.CDS.2730 or g.23654.CDS.2858) or g.23654.CDS.1626 or (g.23654.CDS.2438 or g.23654.CDS.637 or g.23654.CDS.2014) | -
ALALEUabc: L-alanyl-L-leucine transport via ABC system | L-alanyl-L-leucine [extracellular space] + ATP [cytosol] + H2O [cytosol] → ADP [cytosol] + L-alanyl-L-leucine [cytosol] + H+ [cytosol] + phosphate [cytosol] | several | - | g.23654.CDS.2208 or (g.23654.CDS.2071 or g.23654.CDS.2730 or g.23654.CDS.2858) or g.23654.CDS.1626 or (g.23654.CDS.637 or g.23654.CDS.2014 or g.23654.CDS.2438) | -
ALATHRabc: L-alanyl-L-threonine transport via ABC system | L-alanyl-L-threonine [extracellular space] + ATP [cytosol] + H2O [cytosol] → ADP [cytosol] + L-alanyl-L-threonine [cytosol] + H+ [cytosol] + phosphate [cytosol] | several | - | g.23654.CDS.2208 or (g.23654.CDS.2071 or g.23654.CDS.2858 or g.23654.CDS.2730) or g.23654.CDS.1626 or (g.23654.CDS.2014 or g.23654.CDS.637 or g.23654.CDS.2438) | -
ALAt2: L-alanine transport in via proton symport | L-alanine [extracellular space] + H+ [extracellular space] → L-alanine [cytosol] + H+ [cytosol] | several | - | g.23654.CDS.3171 | -
ALAt4r: Alanine-Sodium symporter | L-alanine [extracellular space] + Sodium [extracellular space] ⇌ L-alanine [cytosol] + Sodium [cytosol] | several | - | g.23654.CDS.386 | -
ALLTNt2r: Allatoin transport in via proton symport | Allantoin [extracellular space] + H+ [extracellular space] ⇌ Allantoin [cytosol] + H+ [cytosol] | several | - | g.23654.CDS.3312 | -
ARBTpts: arbutin transport via PEP:Pyr PTS | Arbutin [extracellular space] + Phosphoenolpyruvate [cytosol] → Arbutin 6-phosphate [cytosol] + Pyruvate [cytosol] | several | - | g.23654.CDS.485 and g.23654.CDS.485 and g.23654.CDS.1600 and g.23654.CDS.485 and g.23654.CDS.533 | -
ARBabc: L-arabinose transport via ABC system | L-arabinose [extracellular space] + ATP [cytosol] + H2O [cytosol] → ADP [cytosol] + L-arabinose [cytosol] + H+ [cytosol] + phosphate [cytosol] | several | 3.6.3.17 | (g.23654.CDS.626 and g.23654.CDS.1559 and g.23654.CDS.1789) or g.23654.CDS.134 or g.23654.CDS.288 or g.23654.CDS.168 | -
BTNabc: Biotin transport via ABC system | ATP [cytosol] + Biotin [extracellular space] + H2O [cytosol] → ADP [cytosol] + Biotin [cytosol] + H+ [cytosol] + phosphate [cytosol] | several | - | 1064537.3.941_16.peg | -
BUTSO3abc: butanesulfonate transport via ABC system | ATP [cytosol] + butanesulfonate [extracellular space] + H2O [cytosol] → ADP [cytosol] + butanesulfonate [cytosol] + H+ [cytosol] + phosphate [cytosol] | several | - | (g.23654.CDS.436 or g.23654.CDS.1732) and g.23654.CDS.215 and unknown gene | -
CAt4i: Calcium transport via proton antiport, irreversible | calcium(2+) [extracellular space] + H+ [cytosol] → calcium(2+) [cytosol] + H+ [extracellular space] | several | - | - | -
CD2abc1: cadmium transport out via ABC system | ATP [cytosol] + Cadmium [cytosol] + H2O [cytosol] → ADP [cytosol] + Cadmium [extracellular space] + H+ [cytosol] + phosphate [cytosol] | several | 3.6.3.3, 3.6.3.46 | g.23654.CDS.3247 or g.23654.CDS.3084 or g.23654.CDS.3015 or g.23654.CDS.837 or g.23654.CDS.1388 | -
CD2t6r: cadmium transport out via antiport, reversible | Cadmium [cytosol] + H+ [extracellular space] + potassium [extracellular space] ⇌ Cadmium [extracellular space] + H+ [cytosol] + potassium [cytosol] | several | - | g.23654.CDS.2306 or g.23654.CDS.2987 or g.23654.CDS.3307 | -
Kt1r: potassium transport via uniport reversible (facilitated diffusion) | potassium [extracellular space] ⇌ potassium [cytosol] | several | - | - | -
Kt3: potassium proton antiporter irreversible | H+ [extracellular space] + potassium [cytosol] → H+ [cytosol] + potassium [extracellular space] | several | - | g.23654.CDS.1543 or g.23654.CDS.1718 | -
ZN2t4: Zinc transport out via antiport | H+ [extracellular space] + potassium [extracellular space] + Zinc [cytosol] ⇌ H+ [cytosol] + potassium [cytosol] + Zinc [extracellular space] | several | - | g.23654.CDS.3307 or g.23654.CDS.2306 or g.23654.CDS.2987 | -
ZNabc: zinc transport via ABC system | ATP [cytosol] + H2O [cytosol] + Zinc [extracellular space] → ADP [cytosol] + H+ [cytosol] + phosphate [cytosol] + Zinc [cytosol] | several | 3.6.3.5 | g.23654.CDS.2132 and g.23654.CDS.2851 and g.23654.CDS.2714 | -
CELLBabc: Cellobiose transport via ATP transporter | ATP [cytosol] + cellobiose [extracellular space] + H2O [cytosol] → ADP [cytosol] + cellobiose [cytosol] + H+ [cytosol] + phosphate [cytosol] | several | - | - | -
CGLYabc: L-cysteinylglycine transport via ABC system | ATP [cytosol] + L-cysteinylglycine [extracellular space] + H2O [cytosol] → ADP [cytosol] + L-cysteinylglycine [cytosol] + H+ [cytosol] + phosphate [cytosol] | several | - | g.23654.CDS.2208 or (g.23654.CDS.2730 or g.23654.CDS.2858 or g.23654.CDS.2071) or g.23654.CDS.1626 or (g.23654.CDS.2014 or g.23654.CDS.637 or g.23654.CDS.2438) | -
CHLt2r: choline transport via proton symport, reversible | Choline [extracellular space] + H+ [extracellular space] ⇌ Choline [cytosol] + H+ [cytosol] | several | - | g.23654.CDS.1522 or g.23654.CDS.122 or g.23654.CDS.1912 or g.23654.CDS.1410 or g.23654.CDS.569 or g.23654.CDS.1119 | -
CO2t: CO2 Transporter via Diffusion | CO2 [extracellular space] ⇌ CO2 [cytosol] | several | - | - | -
COBALTt5: cobalt transport in/out via permease (no H+) | Co2+ [cytosol] ⇌ Co2+ [extracellular space] | several | - | g.23654.CDS.1941 | -
CSNt6: cytosine transport inout via proton symporter | cytosine [extracellular space] + H+ [extracellular space] ⇌ cytosine [cytosol] + H+ [cytosol] | several | - | (unknown gene and g.23654.CDS.2915) or g.23654.CDS.3312 | -
CYTDt2r: Cytidine Transport in via Proton Symport, Reversible | Cytidine [extracellular space] + H+ [extracellular space] ⇌ Cytidine [cytosol] + H+ [cytosol] | several | - | g.23654.CDS.1670 | -
DADNt2r: deoxyadenosine transport in via proton symport reversible | 2-deoxyadenosine [extracellular space] + H+ [extracellular space] ⇌ 2-deoxyadenosine [cytosol] + H+ [cytosol] | several | - | unknown gene and g.23654.CDS.1670 | -
DALAt2r: D-Alanine Transport via Proton Symport | D-alanine [extracellular space] + H+ [extracellular space] ⇌ D-alanine [cytosol] + H+ [cytosol] | several | - | g.23654.CDS.3171 | -
DCYTt2r: deoxycytidine transport in via proton symport reversible | Deoxycytidine [extracellular space] + H+ [extracellular space] ⇌ Deoxycytidine [cytosol] + H+ [cytosol] | several | - | g.23654.CDS.1670 | -
DFDCYTDabc: Gemcitabine (2,2-difluorodeoxycytidine) Purine nucleoside ABC transporter | ATP [cytosol] + Gemcitabine [extracellular space] + H2O [cytosol] → ADP [cytosol] + Gemcitabine [cytosol] + H+ [cytosol] + phosphate [cytosol] | several | - | - | -
DFDURIte: 2,2-Difluorodeoxyuridine export | 2,2-Difluorodeoxyuridine [cytosol] → 2,2-Difluorodeoxyuridine [extracellular space] | several | - | - | -
DGSNt2: deoxyguanosine transport in via proton symport | Deoxyguanosine [extracellular space] + H+ [extracellular space] → Deoxyguanosine [cytosol] + H+ [cytosol] | several | - | g.23654.CDS.1670 | -
DINSt2: deoxyinosine transport in via proton symport | Deoxyinosine [extracellular space] + H+ [extracellular space] → Deoxyinosine [cytosol] + H+ [cytosol] | several | - | g.23654.CDS.1670 | -
DOPAt2: Dopamine transport out via proton symport | Dopamine [cytosol] + H+ [cytosol] → Dopamine [extracellular space] + H+ [extracellular space] | several | - | - | -
DURIt2: deoxyuridine transport in via proton symport | Deoxyuridine [extracellular space] + H+ [extracellular space] → Deoxyuridine [cytosol] + H+ [cytosol] | several | - | g.23654.CDS.1670 | -
D_LACt2: D-Lactate Transport via Proton Symport | H+ [extracellular space] + D-lactate [extracellular space] ⇌ H+ [cytosol] + D-lactate [cytosol] | several | - | - | -
ETHSO3abc: ethanesulfonate transport via ABC system | ATP [cytosol] + ethanesulfonate [extracellular space] + H2O [cytosol] → ADP [cytosol] + ethanesulfonate [cytosol] + H+ [cytosol] + phosphate [cytosol] | several | - | unknown gene and g.23654.CDS.215 and (g.23654.CDS.1732 or g.23654.CDS.436) | -
FE3abc: iron (III) transport via ABC system | ATP [cytosol] + Fe3+ [extracellular space] + H2O [cytosol] → ADP [cytosol] + Fe3+ [cytosol] + H+ [cytosol] + phosphate [cytosol] | several | 3.6.3.30 | - | -
FOLt: Folate Transport via Proton Symport | Folate [extracellular space] + H+ [extracellular space] ⇌ Folate [cytosol] + H+ [cytosol] | several | - | - | -
FORt: formate transport via diffusion | Formate [extracellular space] ⇌ Formate [cytosol] | several | - | - | -
FRUpts: D-fructose transport via PEP:Pyr PTS | D-Fructose [extracellular space] + Phosphoenolpyruvate [cytosol] → D-Fructose 1-phosphate [cytosol] + Pyruvate [cytosol] | several | - | g.23654.CDS.1000 and g.23654.CDS.1000 and g.23654.CDS.533 and g.23654.CDS.1000 and g.23654.CDS.1600 | -
FUMt2r: fumarate reversible transport via symport | Fumarate [extracellular space] + H+ [extracellular space] ⇌ Fumarate [cytosol] + H+ [cytosol] | several | - | g.23654.CDS.1980 | -
GALTpts: Galactitol transport via PEP:Pyr PTS | galactitol [extracellular space] + Phosphoenolpyruvate [cytosol] → Galactitol 1-phosphate [cytosol] + Pyruvate [cytosol] | several | - | g.23654.CDS.533 and g.23654.CDS.1600 and unknown gene and g.23654.CDS.1084 and unknown gene | -
GALabc: D-galactose transport via ABC system | ATP [cytosol] + D-Galactose [extracellular space] + H2O [cytosol] → ADP [cytosol] + D-Galactose [cytosol] + H+ [cytosol] + phosphate [cytosol] | several | 3.6.3.17 | - | -
GALt1r: Galactose Transport (Uniport) | D-Galactose [extracellular space] ⇌ D-Galactose [cytosol] | several | - | - | -
GAMpts: D-glucosamine transport via PEP:Pyr PTS | D-Glucosamine [extracellular space] + Phosphoenolpyruvate [cytosol] → D-Glucosamine 6-phosphate [cytosol] + Pyruvate [cytosol] | several | - | g.23654.CDS.1600 and g.23654.CDS.533 | -
GLCabc: D-glucose transport via ABC system | ATP [cytosol] + D-glucose [extracellular space] + H2O [cytosol] → ADP [cytosol] + D-glucose [cytosol] + H+ [cytosol] + phosphate [cytosol] | several | 3.6.3.17 | g.23654.CDS.626 and g.23654.CDS.1559 and g.23654.CDS.1789 | -
GLCpts: D-glucose transport via PEP:Pyr PTS | D-glucose [extracellular space] + Phosphoenolpyruvate [cytosol] → D-Glucose 6-phosphate [cytosol] + Pyruvate [cytosol] | several | - | unknown gene and g.23654.CDS.1600 and unknown genes and g.23654.CDS.533 | -
GLCt2: D-glucose transport in via proton symport | D-glucose [extracellular space] + H+ [extracellular space] → D-glucose [cytosol] + H+ [cytosol] | several | - | g.23654.CDS.2548 | -
GLUt2r: L-glutamate transport via proton symport, reversible | L-glutamate [extracellular space] + H+ [extracellular space] ⇌ L-glutamate [cytosol] + H+ [cytosol] | several | - | g.23654.CDS.59 | -
GLYASNabc: Glycyl-L-asparagine transport via ABC system | ATP [cytosol] + Glycyl-L-asparagine [extracellular space] + H2O [cytosol] → ADP [cytosol] + Glycyl-L-asparagine [cytosol] + H+ [cytosol] + phosphate [cytosol] | several | - | g.23654.CDS.2208 or (g.23654.CDS.2730 or g.23654.CDS.2858 or g.23654.CDS.2071) or g.23654.CDS.1626 or (g.23654.CDS.637 or g.23654.CDS.2014 or g.23654.CDS.2438) | -
GLYASPabc: Glycyl-L-aspartate transport via ABC system | ATP [cytosol] + Glycyl-L-aspartate [extracellular space] + H2O [cytosol] → ADP [cytosol] + Glycyl-L-aspartate [cytosol] + H+ [cytosol] + phosphate [cytosol] | several | - | g.23654.CDS.2208 or (g.23654.CDS.2858 or g.23654.CDS.2730 or g.23654.CDS.2071) or g.23654.CDS.1626 or (g.23654.CDS.2438 or g.23654.CDS.2014 or g.23654.CDS.637) | -
GLYBabc: Glycine betaine transport via ABC system | ATP [cytosol] + glycine betaine [extracellular space] + H2O [cytosol] → ADP [cytosol] + glycine betaine [cytosol] + H+ [cytosol] + phosphate [cytosol] | several | - | (g.23654.CDS.1253 or g.23654.CDS.157) or g.23654.CDS.484 or g.23654.CDS.376 | -
GLYC3Pabc: sn-Glycerol 3-phosphate transport via ABC system | ATP [cytosol] + Glycerol 3-phosphate [extracellular space] + H2O [cytosol] → ADP [cytosol] + Glycerol 3-phosphate [cytosol] + H+ [cytosol] + phosphate [cytosol] | several | 3.6.3.20 | g.23654.CDS.2615 or g.23654.CDS.3188 or g.23654.CDS.3335 | -
GLYCYSabc: Gly-Cys ABC transporter | ATP [cytosol] + Gly-Cys [extracellular space] + H2O [cytosol] → ADP [cytosol] + Gly-Cys [cytosol] + H+ [cytosol] + phosphate [cytosol] | several | - | g.23654.CDS.2208 or (g.23654.CDS.2730 or g.23654.CDS.2858 or g.23654.CDS.2071) or g.23654.CDS.1626 or (g.23654.CDS.637 or g.23654.CDS.2014 or g.23654.CDS.2438) | -
GLYCt: Glycerol Transport via Channel | Glycerol [cytosol] ⇌ Glycerol [extracellular space] | several | - | g.23654.CDS.218 | -
GLYGLNabc: Glycyl-L-glutamine transport via ABC system | ATP [cytosol] + Glycyl-L-glutamine [extracellular space] + H2O [cytosol] → ADP [cytosol] + Glycyl-L-glutamine [cytosol] + H+ [cytosol] + phosphate [cytosol] | several | - | g.23654.CDS.2208 or (g.23654.CDS.2071 or g.23654.CDS.2858 or g.23654.CDS.2730) or g.23654.CDS.1626 or (g.23654.CDS.2438 or g.23654.CDS.2014 or g.23654.CDS.637) | -
GLYGLUabc: Glycyl-L-glutamate transport via ABC system | ATP [cytosol] + Glycyl-L-glutamate [extracellular space] + H2O [cytosol] → ADP [cytosol] + Glycyl-L-glutamate [cytosol] + H+ [cytosol] + phosphate [cytosol] | several | - | g.23654.CDS.2208 or (g.23654.CDS.2858 or g.23654.CDS.2730 or g.23654.CDS.2071) or g.23654.CDS.1626 or (g.23654.CDS.2438 or g.23654.CDS.637 or g.23654.CDS.2014) | -
GLYLEUPEPT1tc: Transport of Glycylleucine by the Apical Pept1 Amino Acid Transporters | Glycylleucine [extracellular space] + H+ [extracellular space] → Glycylleucine [cytosol] + H+ [cytosol] | several | - | g.23654.CDS.2208 or (g.23654.CDS.2858 or g.23654.CDS.2730 or g.23654.CDS.2071) or g.23654.CDS.1626 or (g.23654.CDS.2438 or g.23654.CDS.2014 or g.23654.CDS.637) | -
GLYMETabc: Glycyl-L-methionine transport via ABC system | ATP [cytosol] + Glycyl-L-methionine [extracellular space] + H2O [cytosol] → ADP [cytosol] + Glycyl-L-methionine [cytosol] + H+ [cytosol] + phosphate [cytosol] | several | - | g.23654.CDS.2208 or (g.23654.CDS.2071 or g.23654.CDS.2730 or g.23654.CDS.2858) or g.23654.CDS.1626 or (g.23654.CDS.2438 or g.23654.CDS.637 or g.23654.CDS.2014) | -
GLYPHEabc: Glycyl-L-phenylalanine transport via ABC system | ATP [cytosol] + Glycylphenylalanine [extracellular space] + H2O [cytosol] → ADP [cytosol] + Glycylphenylalanine [cytosol] + H+ [cytosol] + phosphate [cytosol] | several | - | g.23654.CDS.2208 or (g.23654.CDS.2071 or g.23654.CDS.2858 or g.23654.CDS.2730) or g.23654.CDS.1626 or (g.23654.CDS.2438 or g.23654.CDS.2014 or g.23654.CDS.637) | -
GLYPROabc: Glycyl-L-proline transport via ABC system | ATP [cytosol] + Glycylproline [extracellular space] + H2O [cytosol] → ADP [cytosol] + Glycylproline [cytosol] + H+ [cytosol] + phosphate [cytosol] | several | - | g.23654.CDS.2208 or (g.23654.CDS.2071 or g.23654.CDS.2858 or g.23654.CDS.2730) or g.23654.CDS.1626 or (g.23654.CDS.2438 or g.23654.CDS.2014 or g.23654.CDS.637) | -
GLYTYRabc: Glycyl-L-tyrosine transport via ABC system | ATP [cytosol] + Glycyl-L-tyrosine [extracellular space] + H2O [cytosol] → ADP [cytosol] + Glycyl-L-tyrosine [cytosol] + H+ [cytosol] + phosphate [cytosol] | several | - | g.23654.CDS.2208 or (g.23654.CDS.2730 or g.23654.CDS.2858 or g.23654.CDS.2071) or g.23654.CDS.1626 or (g.23654.CDS.2438 or g.23654.CDS.637 or g.23654.CDS.2014) | -
GUAt2: guanine transport in via proton symport | Guanine [extracellular space] + H+ [extracellular space] → Guanine [cytosol] + H+ [cytosol] | several | - | - | -
H2Ot: H2O Transport via Diffusion | H2O [extracellular space] ⇌ H2O [cytosol] | several | - | - | -
HEMEti: Heme transport via ABC system | ATP [cytosol] + H2O [cytosol] + Protoheme [extracellular space] → ADP [cytosol] + H+ [cytosol] + Protoheme [cytosol] + phosphate [cytosol] | several | 3.6.3.41 | - | -
HEXSabc: hexanesulfonate transport via ABC system | ATP [cytosol] + H2O [cytosol] + hexanesulfonate [extracellular space] → ADP [cytosol] + H+ [cytosol] + hexanesulfonate [cytosol] + phosphate [cytosol] | several | - | (g.23654.CDS.436 or g.23654.CDS.1732) and unknown gene and g.23654.CDS.215 | -
HG2abc: Mercury (Hg+2) ABC transporter | ATP [cytosol] + H2O [cytosol] + Hg2+ [cytosol] → ADP [cytosol] + H+ [cytosol] + Hg2+ [extracellular space] + phosphate [cytosol] | several | - | g.23654.CDS.3084 or g.23654.CDS.3247 or g.23654.CDS.1388 or g.23654.CDS.837 or g.23654.CDS.3015 | -
HMPyrABC: Hydroxymethylpyrimidine transport via ABC | 4-Amino-5-hydroxymethyl-2-methylpyrimidine [extracellular space] + ATP [cytosol] + H2O [cytosol] → 4-Amino-5-hydroxymethyl-2-methylpyrimidine [cytosol] + ADP [cytosol] + H+ [cytosol] + phosphate [cytosol] | several | - | 1064537.3.1182_26.peg | -
HYXNti: Hypoxanthine transport irreversible | Hypoxanthine [extracellular space] → Hypoxanthine [cytosol] | several | - | g.23654.CDS.2749 | -
INDOLEt2r: Indole transport via proton symport, reversible | H+ [extracellular space] + Indole [extracellular space] ⇌ H+ [cytosol] + Indole [cytosol] | several | - | - | -
INDPYRD: Indole-3-pyruvate decarboxylase | H+ + Indolepyruvate ⇌ CO2 + indol-3-ylacetaldehyde | cytosol | 4.1.1.43, 4.1.1.74 | g.23654.CDS.1441 | -
INSt2: Inosine Transport in via Proton Symport, Reversible | H+ [extracellular space] + Inosine [extracellular space] ⇌ H+ [cytosol] + Inosine [cytosol] | several | - | g.23654.CDS.1670 | -
ISETACabc: isethionate transport via ABC system | ATP [cytosol] + H2O [cytosol] + Isethionic acid [extracellular space] → ADP [cytosol] + H+ [cytosol] + Isethionic acid [cytosol] + phosphate [cytosol] | several | - | (g.23654.CDS.436 or g.23654.CDS.1732) and g.23654.CDS.215 and unknown gene | -
LACTLt: Lactulose transport via proton symport | H+ [extracellular space] + Lactulose [extracellular space] ⇌ H+ [cytosol] + Lactulose [cytosol] | several | - | - | -
LCTSabc: lactose transport via ABC system (import) | ATP [cytosol] + H2O [cytosol] + Lactose [extracellular space] → ADP [cytosol] + H+ [cytosol] + Lactose [cytosol] + phosphate [cytosol] | several | - | (g.23654.CDS.886 or g.23654.CDS.37) and (g.23654.CDS.3371 or g.23654.CDS.883 or g.23654.CDS.892) and g.23654.CDS.783 | -
LCYSTabc: L-cysteate transport via ABC system | L-cysteate(1-) [extracellular space] + ATP [cytosol] + H2O [cytosol] → L-cysteate(1-) [cytosol] + ADP [cytosol] + H+ [cytosol] + phosphate [cytosol] | several | - | (g.23654.CDS.1732 or g.23654.CDS.436) and g.23654.CDS.215 and unknown gene | -
L_LACt2r: L-Lactate Reversible Transport via Proton Symport | H+ [extracellular space] + L-lactate [extracellular space] ⇌ H+ [cytosol] + L-lactate [cytosol] | several | - | g.23654.CDS.1468 or g.23654.CDS.1176 | -
MALTHXabc: maltohexaose transport via ABC system | ATP [cytosol] + H2O [cytosol] + Maltohexaose [extracellular space] → ADP [cytosol] + H+ [cytosol] + Maltohexaose [cytosol] + phosphate [cytosol] | several | - | (g.23654.CDS.1583 or g.23654.CDS.363 or g.23654.CDS.1188 or g.23654.CDS.1355) or (g.23654.CDS.1202 or g.23654.CDS.3033 or g.23654.CDS.146) or g.23654.CDS.1877 or (g.23654.CDS.13 or g.23654.CDS.1313 or g.23654.CDS.3390) | -
MALTTRabc: Maltotriose transport via ABC system | ATP [cytosol] + H2O [cytosol] + maltotriose [extracellular space] → ADP [cytosol] + H+ [cytosol] + maltotriose [cytosol] + phosphate [cytosol] | several | 3.6.3 | (g.23654.CDS.1313 or g.23654.CDS.3390 or g.23654.CDS.13) and g.23654.CDS.1877 and (g.23654.CDS.1188 or g.23654.CDS.1355 or g.23654.CDS.1583 or g.23654.CDS.363) and (g.23654.CDS.146 or g.23654.CDS.1202 or g.23654.CDS.3033) | -
MALTabc: maltose transport via ABC system | ATP [cytosol] + H2O [cytosol] + Maltose [extracellular space] → ADP [cytosol] + H+ [cytosol] + Maltose [cytosol] + phosphate [cytosol] | several | 3.6.3.19 | g.23654.CDS.1877 or (g.23654.CDS.626 and g.23654.CDS.1559 and g.23654.CDS.1789) or ((g.23654.CDS.886 or g.23654.CDS.37) and g.23654.CDS.783 and (g.23654.CDS.3371 or g.23654.CDS.883 or g.23654.CDS.892)) or ((g.23654.CDS.1313 or g.23654.CDS.3390 or g.23654.CDS.13) and (g.23654.CDS.146 or g.23654.CDS.3033 or g.23654.CDS.1202) and (g.23654.CDS.1188 or g.23654.CDS.1355 or g.23654.CDS.1583 or g.23654.CDS.363)) | -
MALTpts: maltose transport via PEP:Pyr PTS | Maltose [extracellular space] + Phosphoenolpyruvate [cytosol] → Maltose 6-phosphate [cytosol] + Pyruvate [cytosol] | several | - | unknown gene and g.23654.CDS.533 and g.23654.CDS.1600 and unknown gene | -
MANTRabc: mannotriose transport via ABC transporter | ATP [cytosol] + H2O [cytosol] + mannotriose (beta-1,4) [extracellular space] → ADP [cytosol] + H+ [cytosol] + mannotriose (beta-1,4) [cytosol] + phosphate [cytosol] | several | - | - | -
MANabc: mannose transport via ABC transporter | ATP [cytosol] + H2O [cytosol] + D-Mannose [extracellular space] → ADP [cytosol] + H+ [cytosol] + D-Mannose [cytosol] + phosphate [cytosol] | several | - | - | -
MANt2r: D-mannose transport in via proton symport reversible | H+ [extracellular space] + D-Mannose [extracellular space] ⇌ H+ [cytosol] + D-Mannose [cytosol] | several | - | g.23654.CDS.2548 | -
MANpts: D-mannose transport via PEP:Pyr PTS | D-Mannose [extracellular space] + Phosphoenolpyruvate [cytosol] → D-Mannose 6-phosphate [cytosol] + Pyruvate [cytosol] | several | - | unknown genes and g.23654.CDS.1600 and unknown gene and g.23654.CDS.533 | -
MELIBt2r: Melibiose transport in via symport, reversible | H+ [extracellular space] + Melibiose [extracellular space] ⇌ H+ [cytosol] + Melibiose [cytosol] | several | - | g.23654.CDS.1307 | -
METALAabc: L-methionyl-L-alanine transport via ABC system | ATP [cytosol] + H2O [cytosol] + L-methionyl-L-alanine [extracellular space] → ADP [cytosol] + H+ [cytosol] + L-methionyl-L-alanine [cytosol] + phosphate [cytosol] | several | - | g.23654.CDS.2208 or (g.23654.CDS.2071 or g.23654.CDS.2858 or g.23654.CDS.2730) or g.23654.CDS.1626 or (g.23654.CDS.637 or g.23654.CDS.2014 or g.23654.CDS.2438) | -
METDabc: D-methionine transport via ABC system | ATP [cytosol] + H2O [cytosol] + D-Methionine [extracellular space] → ADP [cytosol] + H+ [cytosol] + D-Methionine [cytosol] + phosphate [cytosol] | several | - | unknown gene and g.23654.CDS.1592 and g.23654.CDS.1484 | -
METSOX1abc: L-methionine S-oxide transport via ABC system | ATP [cytosol] + H2O [cytosol] + L-Methionine Sulfoxide [extracellular space] → ADP [cytosol] + H+ [cytosol] + L-Methionine Sulfoxide [cytosol] + phosphate [cytosol] | several | - | unknown gene and g.23654.CDS.1484 and g.23654.CDS.1592 | -
METSOX2abc: L-methionine R-oxide transport via ABC system | ATP [cytosol] + H2O [cytosol] + L-methionine-R-sulfoxide [extracellular space] → ADP [cytosol] + H+ [cytosol] + L-methionine-R-sulfoxide [cytosol] + phosphate [cytosol] | several | - | unknown gene and g.23654.CDS.1592 and g.23654.CDS.1484 | -
METabc: L-methionine transport via ABC system | ATP [cytosol] + H2O [cytosol] + L-methionine [extracellular space] → ADP [cytosol] + H+ [cytosol] + L-methionine [cytosol] + phosphate [cytosol] | several | - | 1064537.3.1694_25.peg or 1064537.3.1695_24.peg or 1064537.3.1696_23.peg or 1064537.3.2066_23.peg or 1064537.3.2914_23.peg | -
MK8t: Menaquinone Secretion/ Uptake (Menaquinone 8) | Menaquinone 8 [cytosol] ⇌ Menaquinone 8 [extracellular space] | several | - | - | -
MNLpts: mannitol transport via PEP:Pyr PTS | D-Mannitol [extracellular space] + Phosphoenolpyruvate [cytosol] → D-Mannitol 1-phosphate [cytosol] + Pyruvate [cytosol] | several | - | g.23654.CDS.98 and unknown gene and g.23654.CDS.1600 and g.23654.CDS.98 and g.23654.CDS.533 | -
MNt2: manganese transport in via proton symport | H+ [extracellular space] + Mn2+ [extracellular space] → H+ [cytosol] + Mn2+ [cytosol] | several | - | - | -
MOPSabc: MOPS transport via ABC system | ATP [cytosol] + H2O [cytosol] + 3-(n-Morpholino)Propanesulfonic Acid [extracellular space] → ADP [cytosol] + H+ [cytosol] + 3-(n-Morpholino)Propanesulfonic Acid [cytosol] + phosphate [cytosol] | several | - | (g.23654.CDS.436 or g.23654.CDS.1732) and unknown gene and g.23654.CDS.215 | -
MSO3abc: methanesulfonate transport via ABC system (periplasm) | ATP [cytosol] + H2O [cytosol] + methanesulfonate [extracellular space] → ADP [cytosol] + H+ [cytosol] + methanesulfonate [cytosol] + phosphate [cytosol] | several | - | g.23654.CDS.215 and unknown gene and (g.23654.CDS.1732 or g.23654.CDS.436) | -
NACt2r: Nicotinic acid transport by proton symport reversible | H+ [cytosol] + Nicotinate [cytosol] ⇌ H+ [extracellular space] + Nicotinate [extracellular space] | several | - | - | -
NAt3_1: Sodium Proton Antiporter (H:Na Is 1:1) | H+ [extracellular space] + Sodium [cytosol] ⇌ H+ [cytosol] + Sodium [extracellular space] | several | - | g.23654.CDS.1391 or g.23654.CDS.2774 or (g.23654.CDS.2774 and unknown gene) | -
NH4tb: Transport of Ammonium ion | Ammonium [extracellular space] ⇌ Ammonium [cytosol] | several | 3.2.1.18 | - | -
NO3t2: nitrate transport in via proton symport | H+ [extracellular space] + Nitrate [extracellular space] → H+ [cytosol] + Nitrate [cytosol] | several | - | g.23654.CDS.3388 or g.23654.CDS.2970 | -
NO3t7: nitrate transport in via nitrite antiport | Nitrite [cytosol] + Nitrate [extracellular space] → Nitrite [extracellular space] + Nitrate [cytosol] | several | - | 1064537.3.3212_9.peg or 1064537.3.3214_9.peg | -
O2t: O2 Transport (Diffusion) | O2 [extracellular space] ⇌ O2 [cytosol] | several | - | - | -
OCDCAt2: Octadecanoate transport via proton symport | H+ [extracellular space] + octadecanoate (n-C18:0) [extracellular space] → H+ [cytosol] + octadecanoate (n-C18:0) [cytosol] | several | - | - | -
OXAte: Oxalate secretion by diffusion | oxalate(2-) [cytosol] → oxalate(2-) [extracellular space] | several | - | - | -
PBt: Lead (Pb+2) ABC transporter | ATP [cytosol] + H2O [cytosol] + Lead [cytosol] → ADP [cytosol] + H+ [cytosol] + Lead [extracellular space] + phosphate [cytosol] | several | - | g.23654.CDS.3084 or g.23654.CDS.3247 or g.23654.CDS.837 or g.23654.CDS.3015 or g.23654.CDS.1388 | -
PIabc: phosphate transport via ABC system | ATP [cytosol] + H2O [cytosol] + phosphate [extracellular space] → ADP [cytosol] + H+ [cytosol] + 2 phosphate [cytosol] | several | 3.6.3.27 | g.23654.CDS.152 and g.23654.CDS.111 and g.23654.CDS.210 and (g.23654.CDS.254 or g.23654.CDS.359 or g.23654.CDS.748) | -
PIt6b: Transport of Orthophosphate | H+ [extracellular space] + phosphate [extracellular space] ⇌ H+ [cytosol] + phosphate [cytosol] | several | 3.2.1.18 | g.23654.CDS.1095 or g.23654.CDS.2056 | -
PNTOt4: Pantothenate sodium symporter | Sodium [extracellular space] + (R)-Pantothenate [extracellular space] → Sodium [cytosol] + (R)-Pantothenate [cytosol] | several | - | 1064537.3.85.peg | -
PPIte: Diphosphate exporter | Diphosphate [cytosol] → Diphosphate [extracellular space] | several | - | g.23654.CDS.2056 or g.23654.CDS.1095 | -
PROPAT4te: Transport of Proline via Pat4 | L-proline [extracellular space] ⇌ L-proline [cytosol] | several | - | g.23654.CDS.413 or g.23654.CDS.629 | -
PROabc: L-proline transport via ABC system | ATP [cytosol] + H2O [cytosol] + L-proline [extracellular space] → ADP [cytosol] + H+ [cytosol] + phosphate [cytosol] + L-proline [cytosol] | several | - | (g.23654.CDS.1253 or g.23654.CDS.157) or g.23654.CDS.484 | -
PROt2: L proline transport in via proton symport | H+ [extracellular space] + L-proline [extracellular space] → H+ [cytosol] + L-proline [cytosol] | several | - | g.23654.CDS.413 or g.23654.CDS.629 | -
PROt4: Na+/Proline-L Symporter | Sodium [extracellular space] + L-proline [extracellular space] → Sodium [cytosol] + L-proline [cytosol] | several | - | g.23654.CDS.817 | -
PYDAMabc: Pyridoxamine transport via ECF transporter | ATP [cytosol] + H2O [cytosol] + Pyridoxamine [extracellular space] → ADP [cytosol] + H+ [cytosol] + phosphate [cytosol] + Pyridoxamine [cytosol] | several | - | - | -
PYDXNabc: Pyridoxine transport via ECF transporter | ATP [cytosol] + H2O [cytosol] + Pyridoxine [extracellular space] → ADP [cytosol] + H+ [cytosol] + phosphate [cytosol] + Pyridoxine [cytosol] | several | - | - | -
PYDXabc: Pyridoxal transport via ECF transporter | ATP [cytosol] + H2O [cytosol] + Pyridoxal [extracellular space] → ADP [cytosol] + H+ [cytosol] + phosphate [cytosol] + Pyridoxal [cytosol] | several | - | - | -
RIBFLVt2: riboflavin transport in via proton symport | H+ [extracellular space] + Riboflavin [extracellular space] → H+ [cytosol] + Riboflavin [cytosol] | several | - | - | -
r1106: Postulated Transport Reaction | Riboflavin [extracellular space] ⇌ Riboflavin [cytosol] | several | - | 1064537.3.2508.peg | -
SALCpts: salicin transport via PEP:Pyr PTS | Phosphoenolpyruvate [cytosol] + Salicin [extracellular space] → Pyruvate [cytosol] + Salicin 6-phosphate [cytosol] | several | - | g.23654.CDS.1600 and g.23654.CDS.485 and g.23654.CDS.533 and g.23654.CDS.485 and g.23654.CDS.485 | -
SBTpts: D sorbitol transport via PEPPyr PTS | Phosphoenolpyruvate [cytosol] + D-glucitol [extracellular space] → Pyruvate [cytosol] + D-Sorbitol 6-phosphate [cytosol] | several | - | unknown gene and g.23654.CDS.1600 and unknown genes and g.23654.CDS.533 | -
SO4t2: sulfate transport in via proton symport | H+ [extracellular space] + sulfate [extracellular space] ⇌ H+ [cytosol] + sulfate [cytosol] | several | - | g.23654.CDS.2192 or g.23654.CDS.1008 | -
SPMDabc: spermidine transport via ABC system | ATP [cytosol] + H2O [cytosol] + Spermidine [extracellular space] → ADP [cytosol] + H+ [cytosol] + phosphate [cytosol] + Spermidine [cytosol] | several | 3.6.3.31 | - | -
SRTNt2: Dopamine transport out via proton symport | H+ [cytosol] + Serotonin [cytosol] → H+ [extracellular space] + Serotonin [extracellular space] | several | - | - | -
STYSabc: stachyose transport via ABC system (import) | ATP [cytosol] + H2O [cytosol] + Stachyose [extracellular space] → ADP [cytosol] + H+ [cytosol] + phosphate [cytosol] + Stachyose [cytosol] | several | - | - | -
SUCCt2r: succinate transport via proton symport | H+ [extracellular space] + Succinate [extracellular space] ⇌ H+ [cytosol] + Succinate [cytosol] | several | - | - | -
SUCpts: sucrose transport via PEP:Pyr PTS | Phosphoenolpyruvate [cytosol] + Sucrose [extracellular space] → Pyruvate [cytosol] + Sucrose 6-phosphate [cytosol] | several | 2.7.1.69 | unknown gene and g.23654.CDS.1600 and unknown gene and g.23654.CDS.533 | -
SULFACabc: sulfoacetate transport via ABC system | ATP [cytosol] + H2O [cytosol] + sulfoacetate [extracellular space] → ADP [cytosol] + H+ [cytosol] + phosphate [cytosol] + sulfoacetate [cytosol] | several | - | g.23654.CDS.215 and unknown gene and (g.23654.CDS.436 or g.23654.CDS.1732) | -
TAURabc: taurine transport via ABC system | ATP [cytosol] + H2O [cytosol] + Taurine [extracellular space] → ADP [cytosol] + H+ [cytosol] + phosphate [cytosol] + Taurine [cytosol] | several | 3.6.3.36 | (g.23654.CDS.436 or g.23654.CDS.1732) and unknown gene and g.23654.CDS.215 | -
THMDt2r: Thymidine Transport in via Proton Symport Reversible | H+ [extracellular space] + Thymidine [extracellular space] ⇌ H+ [cytosol] + Thymidine [cytosol] | several | - | g.23654.CDS.1670 | -
THMt3: Thiamine Transport in via Proton Antiport | H+ [cytosol] + Thiamin [extracellular space] ⇌ H+ [extracellular space] + Thiamin [cytosol] | several | - | g.23654.CDS.3312 | -
TREpts: trehalose transport via PEP:Pyr PTS | Phosphoenolpyruvate [cytosol] + Trehalose [extracellular space] → Pyruvate [cytosol] + alpha,alpha-Trehalose 6-phosphate [cytosol] | several | 2.7.1.69 | g.23654.CDS.533 and unknown gene and g.23654.CDS.1600 and unknown gene | -
TRPt2r: L-tryptophan reversible transport via proton symport | H+ [extracellular space] + L-tryptophan [extracellular space] ⇌ H+ [cytosol] + L-tryptophan [cytosol] | several | - | - | -
TRYPTAt2: Tryptamine transport out via proton symport | H+ [cytosol] + Tryptamine [cytosol] → H+ [extracellular space] + Tryptamine [extracellular space] | several | - | - | -
URAt2: uracil transport in via proton symport | H+ [extracellular space] + uracil [extracellular space] → H+ [cytosol] + uracil [cytosol] | several | - | g.23654.CDS.3312 or g.23654.CDS.584 | -
URIt2r: Uridine Transport in via Proton Symport Reversible | H+ [extracellular space] + Uridine [extracellular space] ⇌ H+ [cytosol] + Uridine [cytosol] | several | - | g.23654.CDS.1670 | -
r1144: Major Facilitator (Mfs) Tcdb:2.A.18.6.3 | L-glutamate [extracellular space] + Sodium [extracellular space] → L-glutamate [cytosol] + Sodium [cytosol] | several | - | g.23654.CDS.59 | -
r2137: Major Facilitator(MFS) TCDB:2.A.1.14.6 | Chloride [extracellular space] ⇌ Chloride [cytosol] | several | - | - | -
Cuabc: Copper transport via ABC system | ATP [cytosol] + Cu2+ [extracellular space] + H2O [cytosol] → ADP [cytosol] + Cu2+ [cytosol] + H+ [cytosol] + phosphate [cytosol] | several | 3.6.3.4 | g.23654.CDS.1388 or g.23654.CDS.3015 or g.23654.CDS.837 or g.23654.CDS.3247 or g.23654.CDS.3084 | -
Cut1: Copper export via ATPase | ATP [cytosol] + Cu2+ [cytosol] + H2O [cytosol] → ADP [cytosol] + Cu2+ [extracellular space] + H+ [cytosol] + phosphate [cytosol] | several | 3.6.3, 3.6.3.4 | g.23654.CDS.3247 or g.23654.CDS.3084 or g.23654.CDS.3015 or g.23654.CDS.837 or g.23654.CDS.1388 | -
MG2abc: magnesium transport via ABC system | ATP [cytosol] + H2O [cytosol] + magnesium [extracellular space] → ADP [cytosol] + H+ [cytosol] + magnesium [cytosol] + phosphate [cytosol] | several | 3.6.3.2 | - | -
MGt5: magnesium transport in/out via permease (no H+) | magnesium [cytosol] ⇌ magnesium [extracellular space] | several | - | g.23654.CDS.2239 or g.23654.CDS.1941 | -
PPAt2i: propionate transport in via proton symport irreversible | H+ [extracellular space] + Propionate [extracellular space] → H+ [cytosol] + Propionate [cytosol] | several | - | - | -
PPAt2r: Propionate transport via proton symport reversible | H+ [cytosol] + Propionate [cytosol] ⇌ H+ [extracellular space] + Propionate [extracellular space] | several | - | - | -